# Protein modification > phosphorylation > protein serine/threonine phosphatase superfamily > PPP Fe-Zn-dependent phosphatase families

Organism: Zoysia japonica ssp. nagirizaki
Source: MapMan bin assignment (PLAZA 5.0)

Protein modification > phosphorylation > protein serine/threonine phosphatase superfamily > PPP Fe-Zn-dependent phosphatase families > PP1-class phosphatase (5):
- Zjn_sc00002.1.g06760.1.sm.mkhc
- Zjn_sc00003.1.g05390.1.sm.mkhc
- Zjn_sc00007.1.g00700.1.am.mkhc
- Zjn_sc00015.1.g02750.1.am.mk
- Zjn_sc00066.1.g00660.1.am.mkhc

Protein modification > phosphorylation > protein serine/threonine phosphatase superfamily > PPP Fe-Zn-dependent phosphatase families > PP2A-class  phosphatase complexes (19):
- Zjn_sc00190.1.g00010.1.sm.mkhc
- Zjn_sc00014.1.g09830.1.es.mkhc
- Zjn_sc00063.1.g03150.1.es.mkhc
- Zjn_sc00069.1.g02890.1.sm.mkhc
- Zjn_sc00086.1.g02250.1.cf-es.mkhc
- Zjn_sc00017.1.g07270.1.am.mkhc
- Zjn_sc00071.1.g01040.1.sm.mkhc
- Zjn_sc00020.1.g05290.1.am.mkhc
- Zjn_sc00045.1.g00620.1.sm.mkhc
- Zjn_sc00095.1.g00350.1.cf.mkhc
- Zjn_sc00011.1.g06090.1.sm.mkhc
- Zjn_sc00177.1.g00410.1.am.mk
- Zjn_sc00013.1.g09800.1.es.mkhc
- Zjn_sc00024.1.g02210.1.sm.mkhc
- Zjn_sc00007.1.g12260.1.am.mk
- Zjn_sc00014.1.g00300.1.sm.mkhc
- Zjn_sc00047.1.g03000.1.sm.mkhc
- Zjn_sc00190.1.g00050.1.am.mkhc
- Zjn_sc00013.1.g00430.1.am.mkhc

Protein modification > phosphorylation > protein serine/threonine phosphatase superfamily > PPP Fe-Zn-dependent phosphatase families > PP4-class phosphatase complex (5):
Zjn_sc00016.1.g03950.1.sm.mkhc Zjn_sc00005.1.g01280.1.sm.mkhc Zjn_sc00161.1.g00230.1.sm.mkhc Zjn_sc00093.1.g01690.1.am.mkhc Zjn_sc00139.1.g00230.1.sm.mkhc

Protein modification > phosphorylation > protein serine/threonine phosphatase superfamily > PPP Fe-Zn-dependent phosphatase families > PP5-class phosphatase (1):
Zjn_sc00043.1.g03510.1.sm.mkhc

Protein modification > phosphorylation > protein serine/threonine phosphatase superfamily > PPP Fe-Zn-dependent phosphatase families > PP6-class phosphatase (1):
Zjn_sc00011.1.g00550.1.sm.mkhc

Protein modification > phosphorylation > protein serine/threonine phosphatase superfamily > PPP Fe-Zn-dependent phosphatase families > PP7-class phosphatase (1):
Zjn_sc00078.1.g00430.1.sm.mkhc

Protein modification > phosphorylation > protein serine/threonine phosphatase superfamily > PPP Fe-Zn-dependent phosphatase families > PPKL-class phosphatase (BSU/BSL) (3):
Zjn_sc00016.1.g04450.1.sm.mkhc, Zjn_sc00019.1.g03340.1.am.mkhc, Zjn_sc00088.1.g01050.1.sm.mkhc

Protein modification > phosphorylation > protein serine/threonine phosphatase superfamily > PPP Fe-Zn-dependent phosphatase families > Shewanella-like phosphatase (SLP) (2):
Zjn_sc00109.1.g01040.1.am.mk, Zjn_sc00100.1.g00120.1.am.mkhc

Identifier: 18.4.25.1
Parent bin: Protein modification > phosphorylation > protein serine/threonine phosphatase superfamily
Child terms with annotated genes: Protein modification > phosphorylation > protein serine/threonine phosphatase superfamily > PPP Fe-Zn-dependent phosphatase families > PP1-class phosphatase (5); Protein modification > phosphorylation > protein serine/threonine phosphatase superfamily > PPP Fe-Zn-dependent phosphatase families > PP2A-class  phosphatase complexes (19); Protein modification > phosphorylation > protein serine/threonine phosphatase superfamily > PPP Fe-Zn-dependent phosphatase families > PP4-class phosphatase complex (5); Protein modification > phosphorylation > protein serine/threonine phosphatase superfamily > PPP Fe-Zn-dependent phosphatase families > PP5-class phosphatase (1); Protein modification > phosphorylation > protein serine/threonine phosphatase superfamily > PPP Fe-Zn-dependent phosphatase families > PP6-class phosphatase (1); Protein modification > phosphorylation > protein serine/threonine phosphatase superfamily > PPP Fe-Zn-dependent phosphatase families > PP7-class phosphatase (1); Protein modification > phosphorylation > protein serine/threonine phosphatase superfamily > PPP Fe-Zn-dependent phosphatase families > PPKL-class phosphatase (BSU/BSL) (3); Protein modification > phosphorylation > protein serine/threonine phosphatase superfamily > PPP Fe-Zn-dependent phosphatase families > Shewanella-like phosphatase (SLP) (2)
